Cell cycle organisation > cytokinesis > cell-plate formation > phragmoplastin (DRP1)
Beta vulgaris, MapMan bin assignment (PLAZA 5.0)

Identifier: 13.4.2.6
Parent bin: Cell cycle organisation > cytokinesis > cell-plate formation

Genes assigned to this bin (4):
EL10Ac1g00268, EL10Ac1g00708, EL10Ac1g02362, EL10As14g24074
